Organism: Cytophaga hutchinsonii ATCC 33406. Proteins placed by automatic annotation (unreviewed entries).

Sub-pathway: AMP from ADP
Step 1 of 1: adenylate kinase (EC 2.7.4.3). Genes: adk (CHU_0068, A0A6N4SM88)
  AMP + ATP = 2 ADP [RHEA:12973]

Pathway: AMP biosynthesis via salvage pathway (purine metabolism) in Cytophaga hutchinsonii ATCC 33406.
